# Acylcarnitine 3-Methyltricosanoylcarnitine (SMP0123769, PW125225)

Organism: Homo sapiens
Category: Metabolic

## Summary
3-Methyltricosanoylcarnitine is an acylcarnitine. The general role of acylcarnitines is to transport acyl-groups, organic acids and fatty acids, from the cytoplasm into the mitochondria so that they can be broken down to produce energy. As part of this process, 3-methyltricosanoic acid is first transported into the cell via the long-chain fatty acid transport protein 1 (FATP1). Once inside the cell it undergoes a reaction to form an acyl-CoA derivative called 3-methyltricosanoyl-CoA. This reaction is facilitated by the long-chain fatty-acid CoA ligase 1 protein, which adds a CoA moiety to appropriate acyl groups. Many acyl-CoA groups will then further react with other zwitterionic compounds such as carnitine (to form acylcarnitines) and amino acids (to form acyl amides). The carnitine needed to form acylcarnitines inside the cell is transported into the cell by the organic cation/carnitine transporter 2. In forming an acylcarnitine derivative, 3-methyltricosanoyl-CoA reacts with L-carnitine to form 3-methyltricosanoylcarnitine. This reaction is catalyzed by carnitine O-palmitoyltransferase. This enzyme resides in the mitochondrial outer membrane. While this reaction takes place, the 3-methyltricosanoylcarnitine is moved into the mitochondrial intermembrane space. Following the reaction, the newly synthesized acylcarnitine is transported into the mitochondrial matrix by a mitochondrial carnitine/acylcarnitine carrier protein found in the mitochondrial inner membrane. Once in the matrix, 3-methyltricosanoylcarnitine can react with the carnitine O-palmitoyltransferase 2 enzyme found in the mitochondrial inner membrane to once again form 3-methyltricosanoyl-CoA and L-carnitine. 3-Methyltricosanoyl-CoA then enters into the mitochondrial beta-oxidation pathway to form aceytl-CoA. Acetyl-CoA can go on to enter the TCA cycle, or it can react with L-carnitine to form L-acetylcarnitine in a reaction catalyzed by Carnitine O-acetyltransferase. This reaction can occur in both directions, and L-acetylcarnitine and CoA can react to form acetyl-CoA and L-carnitine in certain circumstances. Finally, acetyl-CoA in the cytosol can be catalyzed by acetyl-CoA carboxylase 1 to form malonyl-CoA, which inhibits the action of carnitine O-palmitoyltransferase 1, thereby preventing 3-methyltricosanoylcarnitine from forming and thereby preventing it from being transported into the mitochondria.

## Reactions among these elements
1. Malonyl-CoA => Acetyl-CoA + Carbon dioxide; catalysed by Malonyl-CoA decarboxylase, mitochondrial (MLYCD)
2. Acetyl-CoA + L-Carnitine <=> L-Acetylcarnitine + Coenzyme A; catalysed by Carnitine O-acetyltransferase (CRAT)
3. L-Acetylcarnitine + L-Carnitine => Acetyl-CoA + Coenzyme A; catalysed by Carnitine O-acetyltransferase (CRAT)
4. Acetyl-CoA => Malonyl-CoA; catalysed by Acetyl-CoA carboxylase 1 (ACACA)

## Proteins
Carnitine O-palmitoyltransferase 1, liver isoform (CPT1A, P50416); Long-chain fatty acid transport protein 1 (SLC27A1, Q6PCB7); Mitochondrial carnitine/acylcarnitine carrier protein (SLC25A20, O43772); Long-chain-fatty-acid--CoA ligase 1 (ACSL1, P33121); Acetyl-CoA carboxylase 1 (ACACA, Q13085); Malonyl-CoA decarboxylase, mitochondrial (MLYCD, O95822); Carnitine O-palmitoyltransferase 2, mitochondrial (CPT2, P23786); Carnitine O-acetyltransferase (CRAT, P43155); Transporter

## Genes in the diagram
SLC22A5

## Compounds and other labels in the diagram
Acetyl-CoA; Adenosine monophosphate; Adenosine triphosphate; Biotin; Carbon dioxide; Coenzyme A; Fatty Acids; L-Acetylcarnitine; L-Carnitine; Magnesium; Malonyl-CoA; Manganese; Pyrophosphate

## References
PMID 1607358, PMID 8584017, PMID 14702039, PMID 12189492, PMID 7892212